A KEGG organism pathway
Organism: Acidipropionibacterium acidipropionici ATCC 4875 (Prokaryotes > Bacteria > Actinomycetota > Acidipropionibacterium)
Projected from a reference pathway through KEGG orthologs, so not all of it need apply to this organism.

Reaction sequence 1:
1. D-Glucose 1-phosphate => dTDP-glucose. dTTP + D-Glucose 1-phosphate <=> Diphosphate + dTDP-glucose (R02328, EC 2.7.7.24). Catalysed by glucose-1-phosphate thymidylyltransferase: rfbA (PACID_05770), PACID_26590.
2. dTDP-glucose => dTDP-4-oxo-6-deoxy-D-glucose. dTDP-glucose <=> dTDP-4-oxo-6-deoxy-D-glucose + H2O (R06513, EC 4.2.1.46). Catalysed by dTDP-glucose 4,6-dehydratase: rfbB (PACID_05760).
3. dTDP-4-oxo-6-deoxy-D-glucose <=> dTDP-4-dehydro-beta-L-rhamnose (R06514, EC 5.1.3.13). Catalysed by dTDP-4-dehydrorhamnose 3,5-epimerase/reductase: rfbC (PACID_05750).
4. dTDP-4-dehydro-beta-L-rhamnose => dTDP-L-rhamnose. dTDP-L-rhamnose + NADP+ <=> dTDP-4-dehydro-beta-L-rhamnose + NADPH + H+ (R02777, EC 1.1.1.133). Catalysed by dTDP-4-dehydrorhamnose 3,5-epimerase/reductase: rfbC.

Further reactions:
  UDP-glucose => UDP-glucuronate. UDP-glucose + H2O + 2 NAD+ <=> UDP-glucuronate + 2 NADH + 2 H+ (R00286, EC 1.1.1.22). Catalysed by UDPglucose 6-dehydrogenase: PACID_11170.
  UDP-2-acetamido-3-amino-2,3-dideoxy-alpha-D-glucuronate => UDP-2,3-diacetamido-2,3-dideoxy-alpha-D-glucuronate. Acetyl-CoA + UDP-2-acetamido-3-amino-2,3-dideoxy-alpha-D-glucuronate <=> CoA + UDP-2,3-diacetamido-2,3-dideoxy-alpha-D-glucuronate (R10100, EC 2.3.1.201). Catalysed by UDP-2-acetamido-3-amino-2,3-dideoxy-glucuronate N-acetyltransferase: PACID_04710.
  D-Ribulose 5-phosphate <=> D-Arabinose 5-phosphate. D-Arabinose 5-phosphate <=> D-Ribulose 5-phosphate (R01530, EC 5.3.1.13). Catalysed by arabinose-5-phosphate isomerase: PACID_30170.
  UDP-N-acetyl-alpha-D-glucosamine <=> UDP-N-acetyl-D-mannosamine (R00420, EC 5.1.3.14). Catalysed by UDP-N-acetylglucosamine 2-epimerase (non-hydrolysing): PACID_04880.
  D-Mannose 1-phosphate <=> GDP-mannose. GTP + D-Mannose 1-phosphate <=> Diphosphate + GDP-mannose (R00885, EC 2.7.7.13). Catalysed by mannose-1-phosphate guanylyltransferase: PACID_24090.
  D-Glucose 1-phosphate <=> UDP-glucose. UTP + D-Glucose 1-phosphate <=> Diphosphate + UDP-glucose (R00289, EC 2.7.7.9). Catalysed by UTP--glucose-1-phosphate uridylyltransferase: PACID_09400.
  N-Acetyl-alpha-D-glucosamine 1-phosphate => UDP-N-acetyl-alpha-D-glucosamine. UTP + N-Acetyl-alpha-D-glucosamine 1-phosphate <=> Diphosphate + UDP-N-acetyl-alpha-D-glucosamine (R00416, EC 2.7.7.23). Catalysed by UDP-N-acetylglucosamine/UDP-N-acetylgalactosamine diphosphorylase: PACID_14160; bifunctional UDP-N-acetylglucosamine pyrophosphorylase / glucosamine-1-phosphate N-acetyltransferase: glmU (PACID_09930).

Compounds on the reference map, across all species:
UDP-glucose; UDP-N-acetyl-alpha-D-glucosamine; UDP-alpha-D-galactose; D-Fructose 6-phosphate; GDP-mannose; D-Glucose 1-phosphate; CMP-N-acetylneuraminate; UDP-glucuronate; UDP-N-acetyl-D-galactosamine; N-Acetylneuraminate; D-Mannose 6-phosphate; GDP-L-fucose; CDP-glucose; UDP-D-galacturonate; D-Mannose 1-phosphate; N-Acetyl-D-mannosamine; dTDP-4-dehydro-beta-L-rhamnose; dTDP-glucose; UDP-N-acetyl-D-mannosamine; CDP-4-dehydro-6-deoxy-D-glucose; GDP-4-dehydro-6-deoxy-D-mannose; CDP-abequose; UDP-L-iduronate; GDP-6-deoxy-D-talose; GDP-6-deoxy-D-mannose; dTDP-6-deoxy-beta-L-talose; dTDP-L-rhamnose; CDP-3,6-dideoxy-D-glucose; CDP-3,6-dideoxy-D-mannose; UDP-alpha-D-galactofuranose; dTDP-4-amino-4,6-dideoxy-D-glucose; CDP-4-dehydro-3,6-dideoxy-D-glucose; dTDP-4-amino-4,6-dideoxy-D-galactose; N-Acetyl-alpha-D-glucosamine 1-phosphate; UDP-N-acetyl-2-amino-2-deoxy-D-glucuronate; UDP-2-acetamido-4-dehydro-2,6-dideoxyglucose; UDP-2-acetamido-4-amino-2,4,6-trideoxy-alpha-D-glucose; dTDP-4-acetamido-4,6-dideoxy-D-glucose; UDP-N-acetyl-D-mannosaminouronate; dTDP-D-fucose; dTDP-4-oxo-6-deoxy-D-glucose; dTDP-3-oxo-6-deoxy-D-glucose; dTDP-3-amino-3,6-dideoxy-D-glucose; UDP-N-acetyl-D-galactosaminuronic acid; CDP-4-dehydro-3,6-dideoxy-D-glucose epimer; CDP-ascarylose; UDP-2,3-diacetamido-2,3-dideoxy-alpha-D-glucuronate; UDP-2,3-diacetamido-2,3-dideoxy-alpha-D-mannuronate; UDP-2-acetamido-2,6-dideoxy-beta-L-arabino-hexos-4-ulose; dTDP-3-amino-3,6-dideoxy-alpha-D-galactopyranose; dTDP-3-dehydro-6-deoxy-alpha-D-galactopyranose; UDP-4-amino-4,6-dideoxy-N-acetyl-beta-L-altrosamine; UDP-2,4-bis(acetamido)-2,4,6-trideoxy-beta-L-altropyranose; 2,4-Bis(acetamido)-2,4,6-trideoxy-beta-L-altropyranose; Pseudaminic acid; CMP-pseudaminic acid; dTDP-3-acetamido-3,6-dideoxy-alpha-D-galactopyranose; UDP-2-acetamido-3-amino-2,3-dideoxy-alpha-D-glucuronate; UDP-2-acetamido-2-deoxy-alpha-D-ribo-hex-3-uluronate; dTDP-4-acetamido-4,6-dideoxy-alpha-D-galactose; GDP-4-dehydro-3,6-dideoxy-alpha-D-mannose; GDP-beta-L-colitose; GDP-4-amino-4,6-dideoxy-alpha-D-mannose; GDP-4-acetamido-4,6-dideoxy-alpha-D-mannose; dTDP-alpha-D-fucofuranose; UDP-2-acetamido-2,6-dideoxy-beta-L-talose; UDP-2-acetamido-2,6-dideoxy-beta-L-lyxo-4-hexulose; UDP-N-acetyl-beta-L-fucosamine; UDP-2-acetamido-2-deoxy-alpha-D-galacturonamide; UDP-2,3-dideoxy-2-acetamido-3-acetamidino-alpha-D-mannuronic acid; UDP-2-acetamido-4-(D-alanylamino)-2,4,6-trideoxy-alpha-D-glucopyranose; UDP-2-acetamido-4-(D-alanylamino)-2,4,6-trideoxy-alpha-D-mannopyranose; 2-Acetamido-4-(D-alanylamino)-2,4,6-trideoxy-D-mannopyranose; 5-N-Acetyl-7-N-(D-alanyl)-legionaminic acid; CMP-5-N-acetyl-7-N-(D-alanyl)-legionaminic acid; UDP-2,4-diacetamido-2,4,6-trideoxy-beta-L-idose; UDP-2,4-diacetamido-2,4,6-trideoxy-beta-L-gulose; 2,4-Diacetamido-2,4,6-trideoxy-beta-L-gulose; 5,7-Diacetamido-3,5,7,9-tetradeoxy-L-glycero-D-galacto-non-2-ulosonic acid; CMP-5,7-diacetamido-3,5,7,9-tetradeoxy-L-glycero-D-galacto-non-2-ulosonic acid; dTDP-3-acetamido-3,6-dideoxy-alpha-D-glucose; UDP-2-acetamido-2,6-dideoxy-beta-L-mannose; UDP-2-acetamido-2,6-dideoxy-beta-L-glucose; UDP-2-acetamido-2,6-dideoxy-alpha-D-galactose; UDP-2-acetamido-2,6-dideoxy-alpha-D-glucose; UDP-2,6-dideoxy-2-acetamidino-beta-L-galactose; UDP-4-amino-4,6-dideoxy-N-acetyl-beta-L-idosamine; GDP-N-formyl-alpha-D-perosamine; UDP-2-acetamido-4-amino-2,4,6-trideoxy-D-galactose; UDP-2-acetamido-2-deoxy-L-altruronic acid

Name of this pathway: O-Antigen nucleotide sugar biosynthesis - Acidipropionibacterium acidipropionici ATCC 4875
KEGG pathway pbo00541
Class: Metabolism > Glycan biosynthesis and metabolism

The O-antigen is a repetitive glycan polymer with a repeat unit of two to six sugar residues, and comprises the outermost and immunogenic domain of the lipopolysaccharide (map00540). Most of the sugar residues are derived from nucleotide sugars and the genes for their biosynthesis seem to be well conserved among Gram-negative bacterial species. They include UDP-sugars synthesized from Glc-1P via UDP-Glc or from GlcNAc-1P via UDP-GlcNAc, GDP-sugars synthesized from Fru-6P via GDP-Man, and dTDP-sugars and CDP-sugars synthesized from Glc-1P via dTDP-Glc and CDP-Glc, respectively. CMP-sugars are also synthesized from UDP-GlcNAc. The O-antigen nucleotide sugar biosynthesis genes often form gene clusters with glycosyltransferase genes and other processing genes such as for translocation and polymerization.

Modules complete in this genome:
  dTDP-L-Rha biosynthesis, Glc-1P => dTDP-L-Rha (M00793)

Related pathways:
  Amino sugar and nucleotide sugar metabolism
